Reactions with no subsystem in Paeniclostridium sordellii W2945
Subsystem of AGORA2 Paeniclostridium sordellii W2945, a genome-scale metabolic model of Paeniclostridium sordellii W2945, version 2.01. It holds 1 reaction.

reaction | equation | compartment | EC | gene rule | PMID
bio1 | 0.0030965 10-Formyltetrahydrofolate + 0.0030965 2-Demethylmenaquinone 8 + 0.0030965 5-Methyltetrahydrofolate + 0.0030965 acyl carrier protein + 0.025011 Peptidoglycan polymer (n subunits) + 0.0030965 Adenosylcobalamin + 0.42793 L-alanine + 0.0030965 S-Adenosyl-L-methionine + 0.2467 L-arginine + 0.20083 L-asparagine + 0.20083 L-aspartate + 40.1102 ATP + 0.0030965 calcium(2+) + 0.0030965 Chloride + 0.010648 cardiolipin (tetraoctadecanoyl, n-C18:0) + 0.010648 cardiolipin (14-methyl-hexadecanoyl, anteiso-C17) + 0.010648 cardiolipin (15-methyl-hexadecanoyl, iso-C17) + 0.0030965 CoA + 0.0030965 Co2+ + 0.084104 CTP + 0.0030965 Cu2+ + 0.076147 L-cysteine + 0.023284 dATP + 0.0087644 dCTP + 0.0087644 dGTP + DNA replication + 0.023284 dTTP + 0.0030965 FAD + 0.0030965 Fe2+ + 0.0030965 Fe3+ + 0.21909 L-glutamine + 0.21909 L-glutamate + 0.50987 Glycine + 0.001806 glycerol teichoic acid (n=45), linked, unsubstituted + 0.001806 glycerol teichoic acid (n=45), linked, D-ala substituted + 0.001806 glycerol teichoic acid (n=45), linked, glucose substituted + 0.0030965 Reduced glutathione + 0.13541 GTP + 35.5403 H2O + 0.079264 L-histidine + 0.2418 L-isoleucine + 0.0030965 potassium + 0.37539 L-leucine + 0.28544 L-lysine + 0.1278 L-methionine + 0.0030965 magnesium + 0.0030965 Mn2+ + 0.0030965 Menaquinone 8 + 0.0030965 NAD+ + 0.0030965 NADP+ + 0.010648 phosphatidylethanolamine (dioctadecanoyl, n-C18:0) + 0.010648 Phosphatidylethanolamine (14-methyl-hexadecanoyl, anteiso-C17) + 0.010648 Phosphatidylethanolamine (15-methyl-hexadecanoyl, iso-C17) + 0.010648 Phosphatidylglycerol (dioctadecanoyl, n-C18:0) + 0.010648 Phosphatidylglycerol (14-methyl-hexadecanoyl, anteiso-C17) + 0.010648 Phosphatidylglycerol (15-methyl-hexadecanoyl, iso-C17) + 0.15452 L-phenylalanine + 0.0030965 Protoheme + 0.18435 L-proline + Protein biosynthesis + 0.0030965 Putrescine + 0.0030965 Pyridoxal 5-phosphate + 0.0030965 Ubiquinone-8 + 0.0030965 Riboflavin + RNA transcription + 0.17946 L-serine + 0.0030965 Siroheme + 0.0030965 sulfate + 0.0030965 Spermidine + 0.001885 minor teichoic acid (acetylgalactosamine glucose phosphate, n=30) + 0.001806 teichuronic acid (GlcA + GalNac, 45 repeating unit) + 0.0030965 5,6,7,8-Tetrahydrofolate + 0.0030965 Thiamine diphosphate + 0.21107 L-threonine + 0.047202 L-tryptophan + 0.12068 L-tyrosine + 0.025011 Undecaprenyl diphosphate + 0.001806 UDP-D-glucuronate + 0.090832 UTP + 0.35223 L-valine + 0.0030965 Zinc => 0.025011 Peptidoglycan polymer (n-1 subunits) + 40 ADP + 0.0030965 apoprotein + Produced biomass + 0.0030965 Cobinamide + 0.0030965 5,6-Dimethylbenzimidazole + 40 H+ + 39.9969 phosphate + 0.48462 Diphosphate | cytoplasm | - | - | -